# Phenylalanine metabolism - Henckelia pumila
KEGG pathway hpum00360
Organism: Henckelia pumila (Eukaryotes > Plants > Eudicots > African violet family)
Genes are placed on KEGG's reference pathway by orthology. The organism may not use every step.
Only part of this genome's gene assignments is listed here.
Class: Metabolism > Amino acid metabolism

Reactions
* 5-Carboxy-2-pentenoyl-CoA => (3S)-3-Hydroxyadipyl-CoA. 5-Carboxy-2-pentenoyl-CoA + H2O <=> (3S)-3-Hydroxyadipyl-CoA (R06942, EC 4.2.1.17). Catalysed by enoyl-CoA hydratase: 140890785.
* (3S)-3-Hydroxyadipyl-CoA => 3-Oxoadipyl-CoA. (3S)-3-Hydroxyadipyl-CoA + NAD+ <=> 3-Oxoadipyl-CoA + NADH + H+ (R06941, EC 1.1.1.157). Catalysed by 3-hydroxybutyryl-CoA dehydrogenase: 140865353.
* Phenyllactate <=> Phenylpyruvate. Phenyllactate + NAD+ <=> Phenylpyruvate + NADH + H+ (R01370, EC 1.1.1.237). Catalysed by hydroxyphenylpyruvate reductase: 140867775.
* Phenylpyruvate <=> L-Phenylalanine. L-Phenylalanine + 2-Oxoglutarate <=> Phenylpyruvate + L-Glutamate (R00694, EC 2.6.1.1, 2.6.1.5, 2.6.1.9). Catalysed by aspartate aminotransferase, chloroplastic: 140875314; tyrosine aminotransferase: 140866240; histidinol-phosphate aminotransferase: 140864826; aspartate aminotransferase, cytoplasmic: 140867449; aspartate aminotransferase, mitochondrial: 140886804; bifunctional aspartate aminotransferase and glutamate/aspartate-prephenate aminotransferase: 140886976.
* Phenylpyruvate <=> 2-Hydroxy-3-phenylpropenoate (R01378, EC 5.3.2.1). Catalysed by phenylpyruvate tautomerase: 140886610.
* Phenethylamine <=> Phenylacetaldehyde. Phenethylamine + Oxygen + H2O <=> Phenylacetaldehyde + Ammonia + Hydrogen peroxide (R02613, EC 1.4.3.21). Catalysed by primary-amine oxidase: 140860116, 140865626, 140880414.
* Phenyllactate <=> Phenylpyruvate. Phenyllactate + NADP+ <=> Phenylpyruvate + NADPH + H+ (R01371, EC 1.1.1.237). Catalysed by hydroxyphenylpyruvate reductase: 140867775.
